(R,R)-butane-2,3-diol biosynthesis in Colletotrichum nymphaeae SA-01

Class: Polyol metabolism. Proteins placed by automatic annotation (unreviewed entries).

Sub-pathway: (R,R)-butane-2,3-diol from pyruvate
Step 2 of 3: acetolactate decarboxylase (EC 4.1.1.5). Genes: CNYM01_01404 (A0A135TI72)
  (2S)-2-acetolactate + H(+) = (R)-acetoin + CO2 [RHEA:21580]
